MapMan bin: Protein homeostasis > ubiquitin-proteasome system > membrane-associated protein degradation > ER-associated protein degradation (ERAD) > HRD1 E3 ubiquitin ligase complex > E2 ubiquitin-conjugating component Ubc7/13/14
Species: Solanum lycopersicum
Database: MapMan bin assignment (PLAZA 5.0)
Identifier: 19.2.4.2.1.2
Parent bin: Protein homeostasis > ubiquitin-proteasome system > membrane-associated protein degradation > ER-associated protein degradation (ERAD) > HRD1 E3 ubiquitin ligase complex

Genes assigned to this bin (3):
- LOC101262710 (ubiquitin-conjugating enzyme E2 7)
- Solyc09g009720.2
- LOC101262418 (ubiquitin-conjugating enzyme E2 7)
